One subsystem of AGORA2 Burkholderia cenocepacia MC0 3, a genome-scale metabolic model of Burkholderia cenocepacia MC0 3, version 2.01: 6 reactions and 1 gene.

- L-2-Amino acid + 2-Oxo-6-methylthiohexanoic acid <=> 2-Oxocarboxylate + Dihomomethionine in the cytosol. dihomomethionine:2-oxo-acid aminotransferase, encoded by BLS50_RS12130.
- L-2-Amino acid + 2-Oxo-10-methylthiodecanoic acid <=> 2-Oxocarboxylate + Hexahomomethionine in the cytosol. hexahomomethionine:2-oxo-acid aminotransferase, encoded by BLS50_RS12130.
- 2-Oxo-5-methylthiopentanoic acid + L-2-Amino acid <=> 2-Oxocarboxylate + Homomethionine in the cytosol. homomethionine:2-oxo-acid aminotransferase, encoded by BLS50_RS12130.
- 9-Methylthio-2-nonanoic acid + L-2-Amino acid <=> 2-Oxocarboxylate + Pentahomomethionine in the cytosol. pentahomomethionine:2-oxo-acid aminotransferase, encoded by BLS50_RS12130.
- 8-Methylthio-2-octanoic acid + L-2-Amino acid <=> 2-Oxocarboxylate + Tetrahomomethionine in the cytosol. tetrahomomethionine:2-oxo-acid aminotransferase, encoded by BLS50_RS12130.
- 2-Oxo-7-methylthioheptanoic acid + L-2-Amino acid <=> 2-Oxocarboxylate + Trihomomethionine in the cytosol. trihomomethionine:2-oxo-acid aminotransferase, encoded by BLS50_RS12130.

Subsystem: Glucosinolate biosynthesis